GMP biosynthesis in Paludisphaera borealis

Class: Purine metabolism. Proteins placed by automatic annotation (unreviewed entries).

Sub-pathway: GMP from XMP (L-Gln route)
Step 1 of 1: GMP synthase (glutamine-hydrolyzing) (EC 6.3.5.2). Genes: guaA (BSF38_04332, A0A1U7CV60)
  XMP + L-glutamine + ATP + H2O = GMP + L-glutamate + AMP + diphosphate + 2 H(+) [RHEA:11680]
